Pathway: Sulfur relay system - Leclercia sp. W17
KEGG pathway lee04122
Organism: Leclercia sp. W17 (Prokaryotes > Bacteria > Enterobacteria > Leclercia)
The steps and any description are KEGG's general ones. This genome's genes are matched to them by orthology.
Class: Genetic Information Processing > Folding, sorting and degradation

Ubiquitin and ubiquitin-like proteins (Ubls) are signalling messengers that control many cellular functions, such as cell proliferation, apoptosis, and DNA repair. It is suggested that Ub-protein modification evolved from prokaryotic sulfurtransfer systems. Molybdenum cofactor (Moco) and thiamin are sulfur-containing cofactors whose biosynthesis includes a key sulfur transfer step that uses unique sulfur carrier proteins, MoaD and ThiS. Ubiquitin, MoaD, and ThiS are all structurally related proteins whose C-termini are activated through adenylation by homologous E1-like enzymes. s2T biosynthesis may share similar chemistry with Moco and thiamin synthesis. In Saccharomyces cerevisiae, Urm1 and Uba4 function as part of a ubl protein conjugation system, though they have sequence homology to bacterial sulfur-transfer enzymes and the ability to function in sulfur transfer.

Interactions and regulation (reference wiring, genes placed by orthology):
- DVA44_06025 [iscS] activates DVA44_06075 [TST].
- DVA44_06025 [iscS] activates DVA44_01360 [tusA].
- DVA44_01360 [tusA] activates DVA44_01980 [tusD].
- DVA44_01980 [tusD] activates DVA44_01985 [tusC] and DVA44_15715 [tusE].
- DVA44_15715 [tusE] activates mnmA by binding.
- DVA44_16915 [moaD] binds moeB.
- DVA44_16915 [moaD] activates DVA44_16910 [MOCS2B].
- DVA44_14275 [ynjE] is linked to DVA44_06025 [iscS] (relation type not given).
- DVA44_06025 [iscS] activates moeB.
- DVA44_01990 [tusB] activates DVA44_01985 [tusC].
- DVA44_06025 [iscS] activates DVA44_18695 [thiI].
- DVA44_18695 [thiI] binds thiF.
- DVA44_01000 [thiS] activates thiF.

Genes:
- DVA44_06025: IscS subfamily cysteine desulfurase [K04487; EC 2.8.1.7]
- DVA44_06075: 3-mercaptopyruvate sulfurtransferase [K01011; EC 2.8.1.1, 2.8.1.2]
- DVA44_01360: sulfurtransferase TusA [K04085; EC 2.8.1.-]
- DVA44_01990: sulfurtransferase complex subunit TusB [K07237]
- DVA44_01985: sulfurtransferase complex subunit TusC [K07236]
- DVA44_01980: sulfurtransferase complex subunit TusD [K07235; EC 2.8.1.-]
- DVA44_15715: sulfurtransferase TusE [K11179; EC 2.8.1.-]
- mnmA (DVA44_14780): tRNA 2-thiouridine(34) synthase MnmA [K00566; EC 2.8.1.13]
- DVA44_16910: molybdopterin synthase catalytic subunit MoaE [K03635; EC 2.8.1.12]
- DVA44_16930: GTP 3',8-cyclase MoaA [K03639; EC 4.1.99.22]
- DVA44_16915: molybdopterin synthase sulfur carrier subunit [K03636]
- DVA44_14275: sulfurtransferase [K21028; EC 2.8.1.11]
- moeB (DVA44_16665): molybdopterin-synthase adenylyltransferase MoeB [K21029; EC 2.7.7.80]
- moaC (DVA44_16920): cyclic pyranopterin monophosphate synthase MoaC [K03637; EC 4.6.1.17]
- DVA44_20480: molybdopterin adenylyltransferase [K03831; EC 2.7.7.75]
- moaB (DVA44_16925): molybdenum cofactor biosynthesis protein B [K03638; EC 2.7.7.75]
- DVA44_18695: tRNA 4-thiouridine(8) synthase ThiI [K03151; EC 2.8.1.4]
- DVA44_01000: sulfur carrier protein ThiS [K03154]
- thiF (DVA44_01005): thiazole biosynthesis adenylyltransferase ThiF [K03148; EC 2.7.7.73]
